L-lysine biosynthesis via AAA pathway in Deinococcus geothermalis DSM 11300

Class: Amino-acid biosynthesis. Proteins placed by automatic annotation (unreviewed entries).

Sub-pathway: L-alpha-aminoadipate from 2-oxoglutarate
Step 1 of 5: homocitrate synthase (EC 2.3.3.14). Genes: Dgeo_1257 (Q1IYY1)
  acetyl-CoA + 2-oxoglutarate + H2O = (2R)-homocitrate + CoA + H(+) [RHEA:12929]

Sub-pathway: L-lysine from L-alpha-aminoadipate (Thermus route)
Step 2 of 5: [amino-group carrier protein]-L-2-aminoadipate 6-kinase (EC 2.7.2.17). Genes: lysZ (Dgeo_0678, Q1J0K4)
  [amino-group carrier protein]-C-terminal-N-(1,4-dicarboxybutan-1-yl)-L-glutamine + ATP = [amino-group carrier protein]-C-terminal-N-(1-carboxy-5-phosphooxy-5-oxopentan-1-yl)-L-glutamine + ADP [RHEA:41944]
Step 3 of 5: [amino-group carrier protein]-6-phospho-L-2-aminoadipate reductase (EC 1.2.1.103). Genes: lysY (Dgeo_0685, Q1J0J7)
  [amino-group carrier protein]-C-terminal-N-(1-carboxy-5-oxopentan-1-yl)-L-glutamine + phosphate + NADP(+) = [amino-group carrier protein]-C-terminal-N-(1-carboxy-5-phosphooxy-5-oxopentan-1-yl)-L-glutamine + NADPH + H(+) [RHEA:41948]
Step 4 of 5: [amino group carrier protein]-gamma-(L-lysyl)-L-glutamate aminotransferase (EC 2.6.1.118). Genes: lysJ (Dgeo_1416, Q1IYH3)
  [amino-group carrier protein]-C-terminal-gamma-(L-lysyl)-L-glutamate + 2-oxoglutarate = [amino-group carrier protein]-C-terminal-N-(1-carboxy-5-oxopentan-1-yl)-L-glutamine + L-glutamate [RHEA:41952]
Step 5 of 5: [amino group carrier protein]-lysine hydrolase (EC 3.5.1.130). Genes: lysK (Dgeo_1391, Q1IYJ8)
  [amino-group carrier protein]-C-terminal-gamma-(L-lysyl)-L-glutamate + H2O = [amino-group carrier protein]-C-terminal-L-glutamate + L-lysine [RHEA:48684]
